Organism: Acinetobacter baumannii ATCC 17978-VU, genome GCF_001593425.2 (Gammaproteobacteria); 12 of 14 orthologous groups of one pathway present.

- GlnS, Glutamyl-tRNA synthetase (COG0008; EC 6.1.1.17): AUO97_RS05030 (WP_000868422.1, 502 aa), AUO97_RS08680 (WP_049594864.1, 327 aa), AUO97_RS18655 (WP_000803938.1, 575 aa)
- HemA, Glutamyl-tRNA reductase (COG0373; EC 1.2.1.70): AUO97_RS11390 (WP_000007423.1, 427 aa)
- HemL, Glutamate-1-semialdehyde aminotransferase (COG0001; EC 5.4.3.8): AUO97_RS01210 (WP_000059223.1, 432 aa)
- HemB, Delta-aminolevulinic acid dehydratase (porphobilinogen synthase) (COG0113; EC 4.2.1.24): AUO97_RS11730 (WP_000222569.1, 337 aa)
- HemC, Porphobilinogen deaminase (COG0181; EC 2.5.1.61): AUO97_RS08750 (WP_002159654.1, 305 aa)
- HemD, Uroporphyrinogen-III synthase (COG1587; EC 4.2.1.75): AUO97_RS08755 (WP_000897412.1, 255 aa)
- HemE, Uroporphyrinogen-III decarboxylase (COG0407; EC 4.1.1.37): AUO97_RS00765 (WP_000209395.1, 357 aa)
- HemF, Coproporphyrinogen III oxidase, oxygen-dependent (COG0408; EC 1.3.3.3): AUO97_RS04545 (WP_001164616.1, 316 aa)
- HemN, Coproporphyrinogen III oxidase, SAM-dependent (COG0635; EC 1.3.98.3): AUO97_RS09405 (WP_000279719.1, 384 aa)
- HemJ, Protoporphyrinogen oxidase HemJ (COG1981; EC 1.3.99.-): AUO97_RS05130 (WP_000571053.1, 141 aa), AUO97_RS11510 (WP_000339889.1, 150 aa)
- HemH, Protoheme ferro-lyase (ferrochelatase) (COG0276; EC 4.99.1.1): AUO97_RS09330 (WP_000007337.1, 338 aa)
- CysG2, Siroheme synthase (precorrin-2 oxidase/ferrochelatase domain) (COG1648; EC 1.3.1.76): AUO97_RS02605 (WP_000350922.1, 457 aa)
Not found in this genome: FldA (COG0716), HemY (COG1232)

Pathway or system: Heme biosynthesis.
